D-alanine biosynthesis in Castellaniella defragrans 65Phen

Class: Amino-acid biosynthesis. Proteins placed by automatic annotation (unreviewed entries).

Sub-pathway: D-alanine from L-alanine
Step 1 of 1: alanine racemase (EC 5.1.1.1). Genes: BN940_12451 (W8X573)
  L-alanine = D-alanine [RHEA:20249]
